Isopentenyl diphosphate biosynthesis via DXP pathway in Mycobacterium sherrisii

Class: Isoprenoid biosynthesis. Proteins placed by automatic annotation (unreviewed entries).

Sub-pathway: isopentenyl diphosphate from 1-deoxy-D-xylulose 5-phosphate
Step 1 of 6: 1-deoxy-D-xylulose-5-phosphate reductoisomerase (EC 1.1.1.267). Genes: dxr (BHQ21_02155, A0A1E3T7M7)
  2-C-methyl-D-erythritol 4-phosphate + NADP(+) = 1-deoxy-D-xylulose 5-phosphate + NADPH + H(+) [RHEA:13717]
Step 2 of 6: 2-C-methyl-D-erythritol 4-phosphate cytidylyltransferase (EC 2.7.7.60). Genes: ispD (BHQ21_25670, A0A1E3S9R6)
  2-C-methyl-D-erythritol 4-phosphate + CTP + H(+) = 4-CDP-2-C-methyl-D-erythritol + diphosphate [RHEA:13429]
Step 3 of 6: 4-(cytidine 5'-diphospho)-2-C-methyl-D-erythritol kinase (EC 2.7.1.148). Genes: ispE (BHQ21_11960, A0A1E3SVR9)
  4-CDP-2-C-methyl-D-erythritol + ATP = 4-CDP-2-C-methyl-D-erythritol 2-phosphate + ADP + H(+) [RHEA:18437]
Step 4 of 6: 2-C-methyl-D-erythritol 2,4-cyclodiphosphate synthase (EC 4.6.1.12). Genes: ispF (BHQ21_25665, A0A1E3S9R0)
  4-CDP-2-C-methyl-D-erythritol 2-phosphate = 2-C-methyl-D-erythritol 2,4-cyclic diphosphate + CMP [RHEA:23864]
Step 5 of 6: (E)-4-hydroxy-3-methylbut-2-enyl-diphosphate synthase (flavodoxin) (EC 1.17.7.3). Genes: ispG (BHQ21_02165, A0A1E3T9Z7)
  (2E)-4-hydroxy-3-methylbut-2-enyl diphosphate + oxidized [flavodoxin] + H2O + 2 H(+) = 2-C-methyl-D-erythritol 2,4-cyclic diphosphate + reduced [flavodoxin] [RHEA:43604]
Step 6 of 6: 4-hydroxy-3-methylbut-2-enyl diphosphate reductase (EC 1.17.7.4). Genes: ispH (BHQ21_19985, A0A1E3SNR3)
  dimethylallyl diphosphate + 2 oxidized [2Fe-2S]-[ferredoxin] + H2O = (2E)-4-hydroxy-3-methylbut-2-enyl diphosphate + 2 reduced [2Fe-2S]-[ferredoxin] + 2 H(+) [RHEA:24825]
  isopentenyl diphosphate + 2 oxidized [2Fe-2S]-[ferredoxin] + H2O = (2E)-4-hydroxy-3-methylbut-2-enyl diphosphate + 2 reduced [2Fe-2S]-[ferredoxin] + 2 H(+) [RHEA:24488]
